Pyruvate fermentation to lactate in Collinsella stercoris DSM 13279

Class: Fermentation. Proteins placed by automatic annotation (unreviewed entries).

Sub-pathway: (S)-lactate from pyruvate
Step 1 of 1: L-lactate dehydrogenase (EC 1.1.1.27). Genes: ldh (COLSTE_01437, B6GBH8)
  (S)-lactate + NAD(+) = pyruvate + NADH + H(+) [RHEA:23444]
